Organism: Rothia amarae. Proteins placed by automatic annotation (unreviewed entries).

Other members. Genes: pgsA (IDM48_07950, A0A7H2BMZ0)

Pathway: phospholipid metabolism (lipid metabolism) in Rothia amarae.
